Alternate Carbon Metabolism in Syntrophomonas palmitatica JCM 14374
Subsystem of EMBL GEMs Syntrophomonas palmitatica JCM 14374, a genome-scale metabolic model of Syntrophomonas palmitatica JCM 14374. It holds 38 reactions and 29 genes.
The model file names no subsystems; reactions are grouped by the subsystem or pathway that their identifiers have in BiGG, VMH, KEGG or MetaCyc, so a group may be only a fragment of its pathway.

1. Arabinose-5-phosphate isomerase (A5PISO), EC 5.3.1.13
   D-Ribulose 5-phosphate <-> D-Arabinose 5-phosphate  (cytosol)

2. N-Acetylneuraminate lyase (ACNML), EC 4.1.3.3
   N-Acetylneuraminate -> N-Acetyl-D-mannosamine + Pyruvate  (cytosol)

3. N-acetyl-D-mannosamine kinase (AMANK), EC 2.7.1.60
   N-Acetyl-D-mannosamine + ATP -> N-Acetyl-D-mannosamine 6-phosphate + ADP + H+  (cytosol)

4. N-acetylmannosamine 6-phosphate epimerase (AMANAPEr), EC 5.1.3.9
   N-Acetyl-D-mannosamine 6-phosphate <-> N-Acetyl-D-glucosamine 6-phosphate  (cytosol)

5. Methylisocitrate lyase (MCITL2), EC 4.1.3.30
   Methylisocitrate <-> Pyruvate + Succinate  (cytosol)

6. 3-oxoacid CoA-transferase (Succinyl-CoA: 3-methylbutanoate) (OCOAT2r)
   Succinyl-CoA + 3-Methylbutanoic acid <-> Succinate + Isovaleryl-CoA  (cytosol)
   Genes: WP_054694264.1

7. 4-methyl-2-oxopentaoate dehydrogenase (ferredoxin) (VOR1b)
   4-Methyl-2-oxopentanoate + CoA + Ferredoxin (oxidized form 4:2) <-> CO2 + H+ + Isovaleryl-CoA + Ferredoxin (reduced form 4:2)  (cytosol)

8. 3-methyl-2-oxobutanoate dehydrogenase (ferredoxin) (VOR2b)
   3-Methyl-2-oxobutanoate + CoA + Ferredoxin (oxidized form 4:2) <-> CO2 + H+ + Isobutyryl-CoA + Ferredoxin (reduced form 4:2)  (cytosol)

9. Propanoyl-CoA: succinate CoA-transferase (PPCSCT), EC 2.8.3.1
   Propanoyl-CoA + Succinate -> Propionate (n-C3:0) + Succinyl-CoA  (cytosol)
   Genes: WP_054692648.1

10. Acetate-CoA ligase (ADP-forming) (ACCOAL), EC 6.2.1.13
   ATP + CoA + Propionate (n-C3:0) -> ADP + Phosphate + Propanoyl-CoA  (cytosol)

11. 2-methylcitrate synthase (MCITS), EC 2.3.3.5
   H2O + Oxaloacetate + Propanoyl-CoA -> 2-Methylcitrate + CoA + H+  (cytosol)

12. Phosphate acetyltransferase (PTA2), EC 2.3.1.8
   Phosphate + Propanoyl-CoA -> CoA + Propanoyl phosphate  (cytosol)
   Genes: WP_054698086.1

13. Propionate kinase (PPAKr), EC 2.7.2.15
   ADP + Propanoyl phosphate <-> ATP + Propionate (n-C3:0)  (cytosol)
   Genes: WP_054698089.1

14. Alcohol dehydrogenase (methanol) (ALCD1), EC 1.1.1.244
   Methanol + NAD+ <-> Formaldehyde + H+ + NADH  (cytosol)
   Genes: WP_054693332.1

15. Alcohol dehydrogenase (glycerol) (ALCD19), EC 1.1.1.72
   D-Glyceraldehyde + H+ + NADH <-> Glycerol + NAD+  (cytosol)
   Genes: WP_054693332.1

16. Alcohol dehydrogenase (butanol) (ALCD4), EC 1.1.1, 1.1.1.-
   NAD+ + Butanol <-> Butanal + H+ + NADH  (cytosol)
   Genes: WP_054693332.1

17. L-fucose isomerase (ARABDI), EC 5.3.1.3
   D Arabinose <-> D-Ribulose  (cytosol)
   Genes: WP_054696539.1

18. L-arabinose isomerase (ARAI), EC 5.3.1.4
   L-Arabinose <-> L-Ribulose  (cytosol)

19. L-ribulokinase (L-ribulose) (RBK_L1), EC 2.7.1.16
   ATP + L-Ribulose -> ADP + H+ + L-Ribulose 5-phosphate  (cytosol)

20. L-ribulose-phosphate 4-epimerase (RBP4E), EC 5.1.3.4
   L-Ribulose 5-phosphate <-> D-Xylulose 5-phosphate  (cytosol)
   Genes: WP_054697923.1

21. 3,5-cyclic-nucleotide phosphodiesterase (CDGUNPD)
   H2O + Cyclic diguanosine monophosphate -> H+ + 5-Phosphoguanylyl(3->5)guanosine  (cytosol)
   Genes: WP_054693075.1 or WP_054693093.1 or WP_054694037.1 or WP_054694067.1 or WP_054695398.1 or WP_054696475.1 or WP_054696575.1 or WP_054696834.1 or WP_083453827.1

22. Cytidine hydrolase (CYTDH), EC 3.2.2.8
   Cytidine + H2O -> Cytosine + D-Ribose  (cytosol)

23. Formyl-CoA Transferase (FORCT), EC 2.8.3.16
   Formyl-CoA + Oxalate <-> Formate + Oxalyl-CoA  (cytosol)
   Genes: WP_054692339.1

24. Glycerol-3-phosphate dehydrogenase (NADP) (G3PD2), EC 1.1.1.94
   Glycerol 3-phosphate + NADP+ <-> Dihydroxyacetone phosphate + H+ + NADPH  (cytosol)
   Genes: WP_054697440.1

25. Hexokinase (D-mannose:ATP) (HEX4), EC 2.7.1.7
   ATP + D-Mannose -> ADP + H+ + D-Mannose 6-phosphate  (cytosol)
   Genes: WP_054696992.1

26. Mannose-6-phosphate isomerase (MAN6PI), EC 5.3.1.8
   D-Mannose 6-phosphate <-> D-Fructose 6-phosphate  (cytosol)
   Genes: WP_054694094.1 or WP_054694976.1

27. Phosphomannomutase (PMANM), EC 5.4.2.8
   D-Mannose 1-phosphate <-> D-Mannose 6-phosphate  (cytosol)
   Genes: WP_054694094.1 or WP_054694210.1

28. Lacaldehyde reductase (S-propane-1,2-diol forming) (LCARS), EC 1.1.1.77
   H+ + L-Lactaldehyde + NADH <-> (S)-Propane-1,2-diol + NAD+  (cytosol)
   Genes: WP_054696601.1

29. Phenylacetate-CoA ligase (PACCOAL), EC 6.2.1.30
   ATP + CoA + Phenylacetic acid -> AMP + Phenylacetyl-CoA + Diphosphate  (cytosol)
   Genes: WP_054694554.1

30. Phosphoglucomutase (PGMT), EC 5.4.2.5
   D-Glucose 1-phosphate <-> D-Glucose 6-phosphate  (cytosol)
   Genes: WP_054694210.1

31. Phosphopentomutase (PPM), EC 5.4.2, 5.4.2.2, 5.4.2.7
   Alpha-D-Ribose 1-phosphate <-> Alpha-D-Ribose 5-phosphate  (cytosol)
   Genes: WP_054692791.1

32. Phosphopentomutase 2 (deoxyribose) (PPM2), EC 5.4.2.7
   2-Deoxy-D-ribose 1-phosphate <-> 2-Deoxy-D-ribose 5-phosphate  (cytosol)
   Genes: WP_054692791.1

33. Deoxyribose-phosphate aldolase (DRPA), EC 4.1.2.4
   2-Deoxy-D-ribose 5-phosphate -> Acetaldehyde + Glyceraldehyde 3-phosphate  (cytosol)

34. Aldehyde dehydrogenase (acetaldehyde, NAD) (ALDD2x), EC 1.2.1.5
   Acetaldehyde + H2O + NAD+ -> Acetate + 2 H+ + NADH  (cytosol)
   Genes: WP_054693194.1 or WP_054696598.1

35. Tricarballylate oxidase (TCBO)
   Ubiquinone-8 + Tricarballylate -> Cis-Aconitate + Ubiquinol-8  (cytosol)

36. UDPglucose 4-epimerase (UDPG4E), EC 5.1.3.2
   UDPglucose <-> UDPgalactose  (cytosol)
   Genes: WP_054693739.1 or WP_054693884.1

37. Xylose isomerase (XYLI2), EC 5.3.1.5
   D-Glucose <-> D-Fructose  (cytosol)

38. Hexokinase (D-fructose:ATP) (HEX7), EC 2.7.1.4
   ATP + D-Fructose -> ADP + D-Fructose 6-phosphate + H+  (cytosol)
   Genes: WP_054696992.1